Other glycan degradation - Vibrio japonicus
KEGG pathway vjp00511
Organism: Vibrio japonicus (Prokaryotes > Bacteria > other Gammaproteobacteria > Vibrio)
The steps and any description are KEGG's general ones. This genome's genes are matched to them by orthology.
Class: Metabolism > Glycan biosynthesis and metabolism

Genes
NP165_10780: family 20 glycosylhydrolase [K12373; EC 3.2.1.52]
